Cell cycle organisation > DNA replication > preinitiation
Quercus lobata, MapMan bin assignment (PLAZA 5.0)

Identifier: 13.2.1
Parent bin: Cell cycle organisation > DNA replication
Child terms with annotated genes: Cell cycle organisation > DNA replication > preinitiation > origin recognition complex (6); Cell cycle organisation > DNA replication > preinitiation > MCM replicative DNA helicase complex (10); Cell cycle organisation > DNA replication > preinitiation > helicase auxiliary factor (CDT1) (6); Cell cycle organisation > DNA replication > preinitiation > helicase loading factor (CDC6) (2); Cell cycle organisation > DNA replication > preinitiation > DNA topoisomerase (TOP1) (1); Cell cycle organisation > DNA replication > preinitiation > DNA topoisomerase (TOP2) (2); Cell cycle organisation > DNA replication > preinitiation > chromatin stabilizing factor (TSK) (1)

Cell cycle organisation > DNA replication > preinitiation > origin recognition complex (6):
QL02p005360, QL01p003053, QL04p053597, ORC3, ORC6, LOC115975606

Cell cycle organisation > DNA replication > preinitiation > MCM replicative DNA helicase complex (10):
- MCM5 (Minichromosome maintenance (MCM2/3/5) family protein)
- PRL (Minichromosome maintenance (MCM2/3/5) family protein)
- MCM4 (Minichromosome maintenance (MCM2/3/5) family protein)
- MCM6 (minichromosome maintenance (MCM2/3/5) family protein)
- QL08p010099
- MCM3 (Minichromosome maintenance (MCM2/3/5) family protein)
- ETG1 (E2F target protein 1 (ETG1))
- MCM2 (minichromosome maintenance (MCM2/3/5) family protein)
- QL05p054023
- LOC115988527 (cell division cycle protein 123 homolog)

Cell cycle organisation > DNA replication > preinitiation > helicase auxiliary factor (CDT1) (6):
LOC115982991, LOC115959447, LOC115975990, QL09p009162, LOC115959660, QL02p090766

Cell cycle organisation > DNA replication > preinitiation > helicase loading factor (CDC6) (2):
- QL01p037650
- QL08p039443

Cell cycle organisation > DNA replication > preinitiation > DNA topoisomerase (TOP1) (1):
LOC115958370

Cell cycle organisation > DNA replication > preinitiation > DNA topoisomerase (TOP2) (2):
- LOC115986348 (DNA topoisomerase 2-like)
- LOC115986369 (DNA topoisomerase 2-like)

Cell cycle organisation > DNA replication > preinitiation > chromatin stabilizing factor (TSK) (1):
- QL06p030436
